Organism: Lolium perenne
Source: MapMan bin assignment (PLAZA 5.0)

Genes assigned to this bin (20):
V3.Lp_chr2_0G10776 V3.Lp_chr2_0G1406 V3.Lp_chr2_0G14324 V3.Lp_chr2_0G16188 V3.Lp_chr2_0G8460 V3.Lp_chr3_0G22420 V3.Lp_chr4_0G18622 V3.Lp_chr4_0G20076 V3.Lp_chr4_0G7176 V3.Lp_chr5_0G15936 V3.Lp_chr5_0G7802 V3.Lp_chr5_0G9600 V3.Lp_chr6_0G16140 V3.Lp_chr6_0G16614 V3.Lp_chr6_0G2240 V3.Lp_chr6_0G4870 V3.Lp_chr6_0G6368 V3.Lp_chr7_0.1G11514 V3.Lp_chr7_0.1G3970 V3.Lp_chr7_0.1G4246

MapMan bin: Protein modification > protein folding > protein folding catalyst (FKBP)
Identifier: 18.13.2
Parent bin: Protein modification > protein folding
